AGORA2 Lachnospiraceae nov ERR1022431: Phenylalanine metabolism
Organism: Lachnospiraceae nov ERR1022431
10 reactions and 13 genes.
Reactions are grouped by the subsystem they have in other AGORA2 strains.

- D-Erythrose 4-phosphate + Water + Phosphoenolpyruvate -> 2-Dehydro-3-deoxy-D-arabino-heptonate 7-phosphate + hydrogenphosphate in the cytoplasm. 3-deoxy-D-arabino-heptulosonate 7-phosphate synthetase (EC 4.1.2.15), encoded by (ERR1022431.contigs.RAST.CDS.1630 or ERR1022431.contigs.RAST.CDS.1526) and unknown genes. MetaNetX MNXR1486.
- 2-Dehydro-3-deoxy-D-arabino-heptonate 7-phosphate -> 3-Dehydroquinate + hydrogenphosphate in the cytoplasm. 3-dehydroquinate synthase (EC 4.2.3.4), encoded by ERR1022431.contigs.RAST.CDS.3095. MetaNetX MNXR1594.
- 3-Dehydroquinate -> 3-Dehydroshikimate + Water in the cytoplasm. 3-dehydroquinate dehydratase, irreversible (EC 4.2.1.10), encoded by ERR1022431.contigs.RAST.CDS.1714. MetaNetX MNXR55233.
- 3-Dehydroshikimate + proton + Nicotinamide adenine dinucleotide phosphate - reduced <-> Nicotinamide adenine dinucleotide phosphate + Shikimate in the cytoplasm. shikimate dehydrogenase (EC 1.1.1.25), encoded by ERR1022431.contigs.RAST.CDS.1713 or ERR1022431.contigs.RAST.CDS.1716. MetaNetX MNXR55917.
- ATP + Shikimate -> ADP + proton + Shikimate 5-phosphate in the cytoplasm. shikimate kinase (EC 2.7.1.71), encoded by ERR1022431.contigs.RAST.CDS.1542 or ERR1022431.contigs.RAST.CDS.1720. MetaNetX MNXR4842.
- Phosphoenolpyruvate + Shikimate 5-phosphate <-> 5-O-(1-Carboxyvinyl)-3-phosphoshikimate + hydrogenphosphate in the cytoplasm. 3-phosphoshikimate 1-carboxyvinyltransferase (EC 2.5.1.19), encoded by ERR1022431.contigs.RAST.CDS.3254. MetaNetX MNXR4464.
- 5-O-(1-Carboxyvinyl)-3-phosphoshikimate -> chorismate + hydrogenphosphate in the cytoplasm. chorismate synthase (EC 4.2.3.5), encoded by ERR1022431.contigs.RAST.CDS.3751. MetaNetX MNXR1160.
- L-Arogenate + Oxaloacetate <-> L-aspartate + Prephenate in the cytoplasm. L-arogenate:2-oxoglutarate aminotransferase (EC 2.6.1.57), encoded by ERR1022431.contigs.RAST.CDS.2088. MetaNetX MNXR8691.
- proton + Prephenate -> Carbon dioxide + Water + keto-phenylpyruvate in the cytoplasm. prephenate dehydratase (EC 4.2.1.51), encoded by ERR1022431.contigs.RAST.CDS.3503. MetaNetX MNXR4404.
- 2-Oxoglutarate + L-phenylalanine <-> L-glutamate + keto-phenylpyruvate in the cytoplasm. Phenylalanine Transaminase (EC 2.6.1.1, 2.6.1.42, 2.6.1.5, 2.6.1.57, 2.6.1.58, 2.6.1.9), encoded by ERR1022431.contigs.RAST.CDS.2088 or (unknown gene and ERR1022431.contigs.RAST.CDS.11). Rhea 25155; KEGG R00694; MetaNetX MNXR102631.

Genes: ERR1022431.contigs.RAST.CDS.3751, ERR1022431.contigs.RAST.CDS.1630, ERR1022431.contigs.RAST.CDS.1526, ERR1022431.contigs.RAST.CDS.3095, ERR1022431.contigs.RAST.CDS.1714, ERR1022431.contigs.RAST.CDS.2088, ERR1022431.contigs.RAST.CDS.11, ERR1022431.contigs.RAST.CDS.3503, ERR1022431.contigs.RAST.CDS.3254, ERR1022431.contigs.RAST.CDS.1713, ERR1022431.contigs.RAST.CDS.1716, ERR1022431.contigs.RAST.CDS.1542, ERR1022431.contigs.RAST.CDS.1720